# Chromatin organisation > post-translational histone modification > histone phosphorylation > protein kinase (AURORA)

Organism: Setaria italica
Source: MapMan bin assignment (PLAZA 5.0)

Genes assigned to this bin (2):
- Seita.2G391700
- Seita.5G135600

Identifier: 12.3.5.1
Parent bin: Chromatin organisation > post-translational histone modification > histone phosphorylation
